Organism: Prevotella communis. Proteins placed by automatic annotation (unreviewed entries).

Sub-pathway: CoA from (R)-pantothenate
Step 3 of 5: phosphopantothenoylcysteine decarboxylase (EC 4.1.1.36); phosphopantothenate--cysteine ligase (CTP) (EC 6.3.2.5). Genes: coaBC (SAMN04487901_10331, A0A1G7TJE7)
  N-[(R)-4-phosphopantothenoyl]-L-cysteine + H(+) = (R)-4'-phosphopantetheine + CO2 [RHEA:16793]
  (R)-4'-phosphopantothenate + L-cysteine + CTP = N-[(R)-4-phosphopantothenoyl]-L-cysteine + CMP + diphosphate + H(+) [RHEA:19397]
Step 4 of 5: pantetheine-phosphate adenylyltransferase (EC 2.7.7.3). Genes: coaD (SAMN04487901_10995, A0A1G7X2A6)
  (R)-4'-phosphopantetheine + ATP + H(+) = 3'-dephospho-CoA + diphosphate [RHEA:19801]
Step 5 of 5: dephospho-CoA kinase (EC 2.7.1.24). Genes: coaE (SAMN04487901_115102, A0A1G7ZAS9)
  3'-dephospho-CoA + ATP = ADP + CoA + H(+) [RHEA:18245]

Pathway: coenzyme A biosynthesis (cofactor biosynthesis) in Prevotella communis.
